Citric Acid Cycle in Tropicibacter naphthalenivorans DSM 19561
Subsystem of EMBL GEMs Tropicibacter naphthalenivorans DSM 19561, a genome-scale metabolic model of Tropicibacter naphthalenivorans DSM 19561. It holds 9 reactions and 11 genes.
The model file names no subsystems; reactions are grouped by the subsystem or pathway that their identifiers have in BiGG, VMH, KEGG or MetaCyc, so a group may be only a fragment of its pathway.

1. Oxoglutarate dehydrogenase (dihydrolipoamide S-succinyltransferase) (AKGDb), EC 2.3.1.61
   CoA + S Succinyldihydrolipoamide → Succinyl-CoA + Dihydrolipoamide  (cytosol)
   Genes: WP_058247264.1

2. Succinyl-CoA synthetase (ADP-forming) (SUCOAS), EC 6.2.1.5
   ATP + CoA + Succinate ⇌ ADP + Phosphate + Succinyl-CoA  (cytosol)
   Genes: WP_058247258.1 and WP_058247259.1

3. Fumarase (FUM), EC 4.2.1.2
   Fumarate + H2O ⇌ L-Malate  (cytosol)
   Genes: WP_058247020.1

4. Malate dehydrogenase (MDH), EC 1.1.1.37
   L-Malate + NAD+ ⇌ H+ + NADH + Oxaloacetate  (cytosol)
   Genes: WP_058247256.1

5. Citrate synthase (CS), EC 2.3.3.3
   Acetyl-CoA + H2O + Oxaloacetate → Citrate + CoA + H+  (cytosol)
   Genes: WP_058246692.1 or WP_058247944.1

6. Aconitase (ACONT), EC 4.2.1.3
   Citrate ⇌ Isocitrate  (cytosol)
   Genes: WP_058246619.1 or WP_058248803.1

7. Aconitase (half-reaction B, Isocitrate hydro-lyase) (ACONTb), EC 4.2.1.3
   Cis-Aconitate + H2O ⇌ Isocitrate  (cytosol)
   Genes: WP_058246619.1 or WP_058248803.1

8. Isocitrate dehydrogenase (NADP) (ICDHyr), EC 1.1.1.42
   Isocitrate + NADP+ ⇌ 2-Oxoglutarate + CO2 + NADPH  (cytosol)
   Genes: WP_058246983.1 or WP_058248626.1

9. Aconitase (half-reaction A, Citrate hydro-lyase) (ACONTa), EC 4.2.1.3
   Citrate ⇌ Cis-Aconitate + H2O  (cytosol)
   Genes: WP_058246619.1 or WP_058248803.1